Path2Models BMID000000141846: Indole alkaloid biosynthesis
Organism: Coccidioides immitis (strain RS)
1 reaction and 1 gene.
The model assigns no subsystems; reactions are grouped by the KEGG pathway of their KEGG reaction, so a group may be only a fragment of its pathway. Arrows are two-way because the pipeline did not curate directions.

1. L-Tryptophan decarboxy-lyase, EC 4.1.1.28
   H(+) + L-tryptophan zwitterion <-> CO(2) + tryptaminium  (intracellular)
   Genes: CIMG_08453